Biotin biosynthesis in Nitratireductor pacificus pht-3B

Class: Cofactor biosynthesis. Proteins placed by automatic annotation (unreviewed entries).

Sub-pathway: biotin from 7,8-diaminononanoate
Step 2 of 2: biotin synthase (EC 2.8.1.6). Genes: bioB (NA2_16348, K2N0R4)
  (4R,5S)-dethiobiotin + (sulfur carrier)-SH + 2 reduced [2Fe-2S]-[ferredoxin] + 2 S-adenosyl-L-methionine = (sulfur carrier)-H + biotin + 2 5'-deoxyadenosine + 2 L-methionine + 2 oxidized [2Fe-2S]-[ferredoxin] [RHEA:22060]
